Organism: Pyrobaculum aerophilum IM2, genome GCF_000007225.1 (Crenarchaeota); 4 of 11 orthologous groups of one pathway present.

- CutA, Glyceraldehyde dehydrogenase large chain (COG1529; EC 1.2.99.8): PAE_RS06325 (WP_011008299.1, 723 aa), PAE_RS08295 (WP_011008691.1, 766 aa)
  D-glyceraldehyde + A + H2O = (R)-glycerate + AH2 + H(+)
- CutB, Glyceraldehyde dehydrogenase medium chain (COG1319; EC 1.2.99.8): PAE_RS06335 (WP_011008301.1, 272 aa), PAE_RS08290 (WP_011008690.1, 448 aa)
  D-glyceraldehyde + A + H2O = (R)-glycerate + AH2 + H(+)
- CutC, Glyceraldehyde dehydrogenase small chain (COG2080; EC 1.2.99.8): PAE_RS06330 (WP_011008300.1, 147 aa), PAE_RS08290 (WP_011008690.1, 448 aa)
  D-glyceraldehyde + A + H2O = (R)-glycerate + AH2 + H(+)
- GckA, Glycerate 2-kinase (COG2379; EC 2.7.1.165): PAE_RS04275 (WP_011007866.1, 445 aa)
  (R)-glycerate + ATP = (2R)-2-phosphoglycerate + ADP + H(+)
Not found in this genome: Gdh (COG1063), Gld (COG2303), Gnl (COG3386), GntK (COG3265), GntF (COG1070), Gad (COG4948), GarK (COG1929)

Pathway or system: Non-phosphorylated Entner-Doudoroff pathway.
